Methylglyoxal degradation in Pseudoduganella rivuli

Class: Secondary metabolite metabolism. Proteins placed by automatic annotation (unreviewed entries).

Sub-pathway: (R)-lactate from methylglyoxal
Step 1 of 2: lactoylglutathione lyase (EC 4.4.1.5). Genes: gloA (GJ700_17460, A0A7X2LU21)
  (R)-S-lactoylglutathione = methylglyoxal + glutathione [RHEA:19069]
Step 2 of 2: hydroxyacylglutathione hydrolase (EC 3.1.2.6). Genes: gloB (GJ700_23395, A0A7X2IRL8)
  an S-(2-hydroxyacyl)glutathione + H2O = a 2-hydroxy carboxylate + glutathione + H(+) [RHEA:21864]
